Photosynthesis > photophosphorylation > cytochrome b6/f complex > assembly
Solanum lycopersicum, MapMan bin assignment (MapMan store resource 539)

Identifier: 1.1.2.9
Parent bin: Photosynthesis > photophosphorylation > cytochrome b6/f complex
Child terms with annotated genes: Photosynthesis > photophosphorylation > cytochrome b6/f complex > assembly > CCB cytochrome b6 maturation system (system IV) (4); Photosynthesis > photophosphorylation > cytochrome b6/f complex > assembly > CCS cytochrome f/c6 maturation system (system II) (8); Photosynthesis > photophosphorylation > cytochrome b6/f complex > assembly > assembly factor (HCF153) (1); Photosynthesis > photophosphorylation > cytochrome b6/f complex > assembly > assembly factor (HCF222) (1); Photosynthesis > photophosphorylation > cytochrome b6/f complex > assembly > assembly factor (HCF164) (1); Photosynthesis > photophosphorylation > cytochrome b6/f complex > assembly > assembly factor (DAC) (1)

Photosynthesis > photophosphorylation > cytochrome b6/f complex > assembly > CCB cytochrome b6 maturation system (system IV) (4):
LOC101248341, LOC101254143, LOC101258059, LOC101265513

Photosynthesis > photophosphorylation > cytochrome b6/f complex > assembly > CCS cytochrome f/c6 maturation system (system II) (8):
- LOC101244041 (cytochrome c biogenesis protein CCS1, chloroplastic)
- Solyc05g150137
- Solyc11g021210
- LOC101262460 (cytochrome c biogenesis protein-like protein)
- ccsA (cytochrome c heme attachment protein)
- Solyc08g022180
- Solyc00g500085
- LOC101268704 (cytochrome c-type biogenesis ccda-like chloroplastic protein)

Photosynthesis > photophosphorylation > cytochrome b6/f complex > assembly > assembly factor (HCF153) (1):
- LOC101258592 (HIGH CHLOROPHYLL FLUORESCENCE 153-like protein)

Photosynthesis > photophosphorylation > cytochrome b6/f complex > assembly > assembly factor (HCF222) (1):
LOC101253702

Photosynthesis > photophosphorylation > cytochrome b6/f complex > assembly > assembly factor (HCF164) (1):
- LOC101265149 (thioredoxin-like protein HCF164, chloroplastic)

Photosynthesis > photophosphorylation > cytochrome b6/f complex > assembly > assembly factor (DAC) (1):
LOC101244581
